CMP-3-deoxy-D-manno-octulosonate biosynthesis in Pelosinus propionicus DSM 13327

Class: Nucleotide-sugar biosynthesis. Proteins placed by automatic annotation (unreviewed entries).

Sub-pathway: CMP-3-deoxy-D-manno-octulosonate from 3-deoxy-D-manno-octulosonate and CTP
Step 1 of 1: 3-deoxy-manno-octulosonate cytidylyltransferase (EC 2.7.7.38). Genes: kdsB (SAMN04490355_101116, A0A1I4J5J6)
  3-deoxy-alpha-D-manno-oct-2-ulosonate + CTP = CMP-3-deoxy-beta-D-manno-octulosonate + diphosphate [RHEA:23448]
